Glycerol degradation via glycerol kinase pathway in Thioalkalivibrio nitratireducens DSM 14787

Class: Polyol metabolism. Proteins placed by automatic annotation (unreviewed entries).

Sub-pathway: sn-glycerol 3-phosphate from glycerol
Step 1 of 1: glycerol kinase (EC 2.7.1.30). Genes: glpK [H] (TVNIR_1325, L0DVE6)
  glycerol + ATP = sn-glycerol 3-phosphate + ADP + H(+) [RHEA:21644]
